EMBL GEMs Psychroserpens jangbogonensis PAMC 27130: Transport, extracellular
Organism: Psychroserpens jangbogonensis PAMC 27130
37 reactions and 15 genes.
The model file names no subsystems; reactions are grouped by the subsystem or pathway that their identifiers have in BiGG, VMH, KEGG or MetaCyc, so a group may be only a fragment of its pathway.

1. Acetoacetate transport via proton symport
   Acetoacetate [extracellular space] + H+ [extracellular space] <-> Acetoacetate [cytosol] + H+ [cytosol]
   Genes: WP_033956022.1

2. Acetaldehyde reversible transport
   Acetaldehyde [extracellular space] <-> Acetaldehyde [cytosol]
   Genes: none (spontaneous)

3. L alanine reversible transport via proton symport
   L-Alanine [extracellular space] + H+ [extracellular space] <-> L-Alanine [cytosol] + H+ [cytosol]
   Genes: WP_033957991.1

4. Alanine-Sodium symporter
   L-Alanine [extracellular space] + Sodium [extracellular space] -> L-Alanine [cytosol] + Sodium [cytosol]
   Genes: WP_033957991.1

5. Butyrate transport via proton symport, reversible
   Butyrate (n-C4:0) [extracellular space] + H+ [extracellular space] <-> Butyrate (n-C4:0) [cytosol] + H+ [cytosol]
   Genes: WP_033956022.1

6. Choline transport via proton symport
   Choline [extracellular space] + H+ [extracellular space] <-> Choline [cytosol] + H+ [cytosol]

7. CO2 transporter via diffusion
   CO2 [extracellular space] <-> CO2 [cytosol]
   Genes: none (spontaneous)

8. Deoxyadenosine transport in via proton symport
   Deoxyadenosine [extracellular space] + H+ [extracellular space] -> Deoxyadenosine [cytosol] + H+ [cytosol]
   Genes: WP_033961219.1

9. Deoxycytidine transport in via proton symport
   Deoxycytidine [extracellular space] + H+ [extracellular space] -> Deoxycytidine [cytosol] + H+ [cytosol]
   Genes: WP_033961219.1

10. Deoxyuridine transport in via proton symport
   Deoxyuridine [extracellular space] + H+ [extracellular space] -> Deoxyuridine [cytosol] + H+ [cytosol]
   Genes: WP_033961219.1

11. Ethanolamine transport via diffusion  extracellular
   Ethanolamine [extracellular space] <-> Ethanolamine [cytosol]

12. D-glucose transport in via proton symport
   D-Glucose [extracellular space] + H+ [extracellular space] -> D-Glucose [cytosol] + H+ [cytosol]
   Genes: WP_033957562.1

13. Glyceraldehyde facilitated diffusion
   D-Glyceraldehyde [extracellular space] <-> D-Glyceraldehyde [cytosol]
   Genes: WP_033961755.1

14. Glycolate transport via proton symport, reversible
   Glycolate [extracellular space] + H+ [extracellular space] <-> Glycolate [cytosol] + H+ [cytosol]

15. Glycerol transport via channel
   Glycerol [cytosol] <-> Glycerol [extracellular space]
   Genes: WP_033961755.1

16. Glycine reversible transport via proton symport
   Glycine [extracellular space] + H+ [extracellular space] <-> Glycine [cytosol] + H+ [cytosol]
   Genes: WP_033957991.1

17. Glutathione transport
   Reduced glutathione [extracellular space] -> Reduced glutathione [cytosol]

18. H2O transport via diffusion
   H2O [extracellular space] <-> H2O [cytosol]
   Genes: WP_033960965.1 (can also be spontaneous)

19. H2St
   Hydrogen sulfide [extracellular space] <-> Hydrogen sulfide [cytosol]
   Genes: none (spontaneous)

20. Potassium reversible transport  via proton symport
   H+ [extracellular space] + Potassium [extracellular space] -> H+ [cytosol] + Potassium [cytosol]
   Genes: WP_033960151.1 or WP_052172593.1

21. Lactose transport via proton symport
   H+ [extracellular space] + Lactose [extracellular space] <-> H+ [cytosol] + Lactose [cytosol]

22. LYStiDF
   L-Lysine [extracellular space] <-> L-Lysine [cytosol]

23. Melibiose transport in via symport
   H+ [extracellular space] + Melibiose [extracellular space] -> H+ [cytosol] + Melibiose [cytosol]
   Genes: WP_081988195.1

24. Nicotinic acid transport
   Nicotinate [extracellular space] -> Nicotinate [cytosol]

25. Sodium proton antiporter  HNA is 11
   Sodium [cytosol] + H+ [extracellular space] -> H+ [cytosol] + Sodium [extracellular space]
   Genes: WP_033961973.1

26. Ammonia reversible transport
   Ammonium [extracellular space] <-> Ammonium [cytosol]
   Genes: none (spontaneous)

27. O2 transport  diffusion
   O2 [extracellular space] <-> O2 [cytosol]
   Genes: none (spontaneous)

28. Orntithine reversible transport in via proton symport
   H+ [extracellular space] + Ornithine [extracellular space] -> H+ [cytosol] + Ornithine [cytosol]

29. Phosphate reversible transport via symport
   H+ [extracellular space] + Phosphate [extracellular space] <-> H+ [cytosol] + Phosphate [cytosol]
   Genes: WP_033960030.1 or WP_033962026.1

30. L proline reversible transport via proton symport
   H+ [extracellular space] + L-Proline [extracellular space] <-> H+ [cytosol] + L-Proline [cytosol]
   Genes: WP_033958382.1 or WP_033962223.1

31. Na+/Proline-L symporter
   Sodium [extracellular space] + L-Proline [extracellular space] -> Sodium [cytosol] + L-Proline [cytosol]
   Genes: WP_033958382.1 or WP_033962223.1

32. Putrescine transport in via proton symport, reversible
   H+ [extracellular space] + Putrescine [extracellular space] -> H+ [cytosol] + Putrescine [cytosol]

33. Pyridoxine transport via diffusion
   Pyridoxine [extracellular space] <-> Pyridoxine [cytosol]

34. SO4t4 2
   2 Sodium [extracellular space] + Sulfate [extracellular space] -> 2 Sodium [cytosol] + Sulfate [cytosol]
   Genes: WP_033960344.1

35. Thiamine transport in via proton symport
   H+ [extracellular space] + Thiamin [extracellular space] -> H+ [cytosol] + Thiamin [cytosol]

36. Urea transport via facilitate diffusion
   Urea [extracellular space] <-> Urea [cytosol]
   Genes: WP_033961755.1

37. Uridine transport in via proton symport
   H+ [extracellular space] + Uridine [extracellular space] -> H+ [cytosol] + Uridine [cytosol]
   Genes: WP_033961219.1

Genes: WP_033956022.1, WP_033957991.1, WP_033961219.1, WP_033957562.1, WP_033961755.1, WP_033960965.1, WP_033960151.1, WP_052172593.1, WP_081988195.1, WP_033961973.1, WP_033960030.1, WP_033962026.1, WP_033958382.1, WP_033962223.1, WP_033960344.1